Glycine biosynthesis in Ostreibacterium oceani

Class: Amino-acid biosynthesis. Proteins placed by automatic annotation (unreviewed entries).

Sub-pathway: glycine from L-serine
Step 1 of 1: glycine hydroxymethyltransferase (EC 2.1.2.1). Genes: glyA (GCU85_00870, A0A6N7EQZ8)
  (6R)-5,10-methylene-5,6,7,8-tetrahydrofolate + glycine + H2O = (6S)-5,6,7,8-tetrahydrofolate + L-serine [RHEA:15481]
